Lipoic acid metabolism - Rhodococcus triatomae
KEGG pathway rtm00785
Organism: Rhodococcus triatomae (Prokaryotes > Bacteria > Actinomycetota > Rhodococcus)
Genes are placed on KEGG's reference pathway by orthology. The organism may not use every step.
Class: Metabolism > Metabolism of cofactors and vitamins

Pyruvate oxidation, pyruvate => acetyl-CoA (module M00307, complete in this genome):
(1) Pyruvate + Thiamin diphosphate => 2-(alpha-Hydroxyethyl)thiamine diphosphate. Pyruvate + Thiamin diphosphate <=> 2-(alpha-Hydroxyethyl)thiamine diphosphate + CO2 (R00014, EC 1.2.4.1). Catalysed by pyruvate dehydrogenase E1 component: aceE (G4H71_01300).
(2) 2-(alpha-Hydroxyethyl)thiamine diphosphate + Enzyme N6-(lipoyl)lysine <=> [Dihydrolipoyllysine-residue acetyltransferase] S-acetyldihydrolipoyllysine + Thiamin diphosphate (R03270, EC 1.2.4.1). Catalysed by pyruvate dehydrogenase E1 component: aceE.
(3) [Dihydrolipoyllysine-residue acetyltransferase] S-acetyldihydrolipoyllysine => Acetyl-CoA + Enzyme N6-(dihydrolipoyl)lysine. Acetyl-CoA + Enzyme N6-(dihydrolipoyl)lysine <=> CoA + [Dihydrolipoyllysine-residue acetyltransferase] S-acetyldihydrolipoyllysine (R02569, EC 2.3.1.12). Catalysed by pyruvate dehydrogenase E2 component (dihydrolipoyllysine-residue acetyltransferase): sucB (G4H71_01140).
- Alternative to steps 1-3: Pyruvate => Acetyl-CoA. Pyruvate + CoA + NAD+ <=> Acetyl-CoA + CO2 + NADH + H+ (R00209, EC 1.2.1.104). Catalysed by pyruvate dehydrogenase E1 component: aceE; dihydrolipoyl dehydrogenase: lpdA (G4H71_14930); pyruvate dehydrogenase E2 component (dihydrolipoyllysine-residue acetyltransferase): sucB.
(4) Enzyme N6-(dihydrolipoyl)lysine <=> Enzyme N6-(lipoyl)lysine. Enzyme N6-(dihydrolipoyl)lysine + NAD+ <=> Enzyme N6-(lipoyl)lysine + NADH + H+ (R07618, EC 1.8.1.4). Catalysed by dihydrolipoyl dehydrogenase: lpdA.

Lipoic acid biosynthesis, plants and bacteria, octanoyl-ACP => dihydrolipoyl-E2/H (module M00881, complete in this genome):
(1) Octanoyl-[acp] => [Lipoyl-carrier protein E2]-N6-octanoyl-L-lysine. Octanoyl-[acp] + Lipoyl-carrier protein E2 <=> [Lipoyl-carrier protein E2]-N6-octanoyl-L-lysine + Acyl-carrier protein (R12427, EC 2.3.1.181). Catalysed by lipoyl(octanoyl) transferase: lipB (G4H71_01150).
(2) [Lipoyl-carrier protein E2]-N6-octanoyl-L-lysine => Enzyme N6-(dihydrolipoyl)lysine. [Lipoyl-carrier protein E2]-N6-octanoyl-L-lysine + [Fe-S] cluster scaffold protein carrying a [4Fe-4S]2+ cluster + 2 S-Adenosyl-L-methionine + 2 Reduced [2Fe-2S] ferredoxin + 8 H+ <=> Enzyme N6-(dihydrolipoyl)lysine + [Fe-S] cluster scaffold protein + 2 Hydrogen sulfide + 4 Fe2+ + 2 L-Methionine + 2 5'-Deoxyadenosine + 2 Oxidized [2Fe-2S] ferredoxin (R12423, EC 2.8.1.8). Catalysed by lipoyl synthase: lipA (G4H71_01155).
(3) From the substrate of step 1: Octanoyl-[acp] => [Glycine cleavage system H]-N6-octanoyl-L-lysine. Octanoyl-[acp] + Glycine cleavage system H <=> [Glycine cleavage system H]-N6-octanoyl-L-lysine + Acyl-carrier protein (R12428, EC 2.3.1.181). Catalysed by lipoyl(octanoyl) transferase: lipB.
(4) [Glycine cleavage system H]-N6-octanoyl-L-lysine => Dihydrolipoylprotein. [Glycine cleavage system H]-N6-octanoyl-L-lysine + [Fe-S] cluster scaffold protein carrying a [4Fe-4S]2+ cluster + 2 S-Adenosyl-L-methionine + 2 Reduced [2Fe-2S] ferredoxin + 8 H+ <=> Dihydrolipoylprotein + [Fe-S] cluster scaffold protein + 2 Hydrogen sulfide + 4 Fe2+ + 2 L-Methionine + 2 5'-Deoxyadenosine + 2 Oxidized [2Fe-2S] ferredoxin (R12424, EC 2.8.1.8). Catalysed by lipoyl synthase: lipA.

Glycine cleavage system (module M00621, complete in this genome):
(1) Glycine + Lipoylprotein <=> [Protein]-S8-aminomethyldihydrolipoyllysine + CO2 (R03425, EC 1.4.4.2). Catalysed by glycine cleavage system P protein (glycine dehydrogenase): gcvP (G4H71_22050).
(2) [Protein]-S8-aminomethyldihydrolipoyllysine + Tetrahydrofolate <=> Dihydrolipoylprotein + 5,10-Methylenetetrahydrofolate + Ammonia (R04125, EC 2.1.2.10). Catalysed by glycine cleavage system T protein (aminomethyltransferase): gcvT (G4H71_01125).
(3) Dihydrolipoylprotein <=> Lipoylprotein. Dihydrolipoylprotein + NAD+ <=> Lipoylprotein + NADH + H+ (R03815, EC 1.8.1.4). Catalysed by dihydrolipoyl dehydrogenase: lpdA.
(4) From the substrate of step 2: Glycine + Tetrahydrofolate => Ammonia + 5,10-Methylenetetrahydrofolate. Glycine + Tetrahydrofolate + NAD+ <=> 5,10-Methylenetetrahydrofolate + Ammonia + CO2 + NADH + H+ (R01221, EC 1.4.1.27). Catalysed by glycine cleavage system P protein (glycine dehydrogenase): gcvP; dihydrolipoyl dehydrogenase: lpdA; glycine cleavage system T protein (aminomethyltransferase): gcvT; glycine cleavage system H protein: gcvH (G4H71_22075).

Further reactions:
- 2-Oxoglutarate + Thiamin diphosphate => 3-Carboxy-1-hydroxypropyl-ThPP. 2-Oxoglutarate + Thiamin diphosphate <=> 3-Carboxy-1-hydroxypropyl-ThPP + CO2 (R00621, EC 1.2.4.2). Catalysed by multifunctional 2-oxoglutarate metabolism enzyme: G4H71_03535.
- 3-Carboxy-1-hydroxypropyl-ThPP + Enzyme N6-(lipoyl)lysine <=> [Dihydrolipoyllysine-residue succinyltransferase] S-succinyldihydrolipoyllysine + Thiamin diphosphate (R03316, EC 1.2.4.2). Catalysed by multifunctional 2-oxoglutarate metabolism enzyme: G4H71_03535.
- [Dihydrolipoyllysine-residue succinyltransferase] S-succinyldihydrolipoyllysine => Succinyl-CoA + Enzyme N6-(dihydrolipoyl)lysine. Succinyl-CoA + Enzyme N6-(dihydrolipoyl)lysine <=> CoA + [Dihydrolipoyllysine-residue succinyltransferase] S-succinyldihydrolipoyllysine (R02570, EC 2.3.1.61). Catalysed by multifunctional 2-oxoglutarate metabolism enzyme: G4H71_03535.

Modules complete in this genome:
- Glycine cleavage system (M00621)
- Pyruvate oxidation, pyruvate => acetyl-CoA (M00307)
- Lipoic acid biosynthesis, plants and bacteria, octanoyl-ACP => dihydrolipoyl-E2/H (M00881)
